MapMan bin: Protein modification > glycosylation > N-linked glycosylation > complex N-glycan maturation > class-I glucosidase I
Species: Aquilegia oxysepala
Database: MapMan bin assignment (PLAZA 5.0)
Identifier: 18.1.1.6.1
Parent bin: Protein modification > glycosylation > N-linked glycosylation > complex N-glycan maturation

Genes assigned to this bin (1):
- Aqoxy5G03417
